Thiamine biosynthesis in Desulfoglaeba alkanexedens ALDC

Genome GCF_005377625.1 (Thermodesulfobacteriota); 5 of 11 orthologous groups present.

- ThiC, 4-amino-2-methyl-5-hydroxymethylpyrimidine (HMP) synthase ThiC (COG0422; EC 4.1.99.17): FDQ92_RS03455 (WP_137423288.1, 427 aa)
  5-amino-1-(5-phospho-beta-D-ribosyl)imidazole + S-adenosyl-L-methionine = 4-amino-2-methyl-5-(phosphooxymethyl)pyrimidine + CO + 5'-deoxyadenosine + formate + L-methionine + 3 H(+)
- ThiD, Hydroxymethylpyrimidine/phosphomethylpyrimidine kinase (COG0351; EC 2.7.1.49;EC 2.7.4.7): FDQ92_RS10285 (WP_137424752.1, 271 aa)
  4-amino-5-hydroxymethyl-2-methylpyrimidine + ATP = 4-amino-2-methyl-5-(phosphooxymethyl)pyrimidine + ADP + H(+); 4-amino-2-methyl-5-(phosphooxymethyl)pyrimidine + ATP = 4-amino-2-methyl-5-(diphosphooxymethyl)pyrimidine + ADP
- ThiE, Thiamine monophosphate synthase (COG0352; EC 2.5.1.3): FDQ92_RS10275 (WP_137424748.1, 228 aa)
  (1) 2-[(2R,5Z)-2-carboxy-4-methylthiazol-5(2H)-ylidene]ethyl phosphate + 4-amino-2-methyl-5-(diphosphooxymethyl)pyrimidine + 2 H(+) = thiamine phosphate + CO2 + diphosphate. (2) 2-(2-carboxy-4-methylthiazol-5-yl)ethyl phosphate + 4-amino-2-methyl-5-(diphosphooxymethyl)pyrimidine + 2 H(+) = thiamine phosphate + CO2 + diphosphate. (3) 4-methyl-5-(2-phosphooxyethyl)-thiazole + 4-amino-2-methyl-5-(diphosphooxymethyl)pyrimidine + H(+) = thiamine phosphate + diphosphate
- ThiH, 2-iminoacetate synthase ThiH (COG1060; EC 4.1.99.19): FDQ92_RS08520 (WP_137424167.1, 351 aa), FDQ92_RS08525 (WP_137424168.1, 384 aa)
  L-tyrosine + S-adenosyl-L-methionine + NADPH = 2-iminoacetate + 4-methylphenol + 5'-deoxyadenosine + L-methionine + NADP(+)
- ThiL, Thiamine monophosphate kinase (COG0611; EC 2.7.4.16): FDQ92_RS10280 (WP_170180296.1, 350 aa)
  thiamine phosphate + ATP = thiamine diphosphate + ADP
Not found in this genome: ThiS (COG2104), ThiI (COG0301), ThiG (COG2022), ThiM (COG2145), ThiN (COG1564), ThiR (COG1992)
